L-methionine biosynthesis via de novo pathway in Neolecta irregularis DAH-3

Class: Amino-acid biosynthesis. Proteins placed by automatic annotation (unreviewed entries).

Sub-pathway: L-homoserine from L-aspartate
Step 3 of 3: homoserine dehydrogenase (EC 1.1.1.3). Genes: NEOLI_001067 (A0A1U7LG93)
  L-homoserine + NADP(+) = L-aspartate 4-semialdehyde + NADPH + H(+) [RHEA:15761]

Not placed at a step:
Other members. Genes: NEOLI_000767 (A0A1U7LIU1)
